One subsystem of AGORA2 Lachnospiraceae nov ERR1022308, a genome-scale metabolic model of Lachnospiraceae nov ERR1022308, version 2.01: 6 reactions and 17 genes.
Reactions are grouped by the subsystem they have in other AGORA2 strains.

1. arabinotriose arabinosidase, EC 3.2.1.55
   Arabinotriose + 2 H2O -> 3 L-arabinose  (extracellular)
   Genes: ERR1022308.contigs.RAST.CDS.185 or ERR1022308.contigs.RAST.CDS.5152 or ERR1022308.contigs.RAST.CDS.3267

2. a-galactosidase (stachyose), EC 3.2.1.22
   H2O + Stachyose <-> D-Galactose + Raffinose  (cytoplasm)
   Genes: ERR1022308.contigs.RAST.CDS.634 or ERR1022308.contigs.RAST.CDS.2028 or ERR1022308.contigs.RAST.CDS.6388 or ERR1022308.contigs.RAST.CDS.875 or ERR1022308.contigs.RAST.CDS.2192 or ERR1022308.contigs.RAST.CDS.5614 or ERR1022308.contigs.RAST.CDS.2501 or ERR1022308.contigs.RAST.CDS.743

3. Raffinose galactohydrolase, EC 3.2.1.22
   H2O + Raffinose -> D-Galactose + Sucrose  (cytoplasm)
   Genes: ERR1022308.contigs.RAST.CDS.875 or ERR1022308.contigs.RAST.CDS.2192 or ERR1022308.contigs.RAST.CDS.2501 or ERR1022308.contigs.RAST.CDS.5614 or ERR1022308.contigs.RAST.CDS.743 or ERR1022308.contigs.RAST.CDS.634 or ERR1022308.contigs.RAST.CDS.2028 or ERR1022308.contigs.RAST.CDS.6388

4. sucrose hydrolyzing enzyme, EC 3.2.1.26
   H2O + Sucrose -> D-Fructose + D-glucose  (cytoplasm)
   Genes: ERR1022308.contigs.RAST.CDS.1725 or ERR1022308.contigs.RAST.CDS.801

5. raffinose hydrolyzing enzyme, EC 3.2.1.26
   H2O + Raffinose -> D-Fructose + Melibiose  (cytoplasm)
   Genes: ERR1022308.contigs.RAST.CDS.4836 or ERR1022308.contigs.RAST.CDS.2921 or ERR1022308.contigs.RAST.CDS.15 or ERR1022308.contigs.RAST.CDS.3309

6. a-galactosidase (melibiose), EC 3.2.1.22
   H2O + Melibiose -> D-Galactose + D-glucose  (cytoplasm)
   Genes: ERR1022308.contigs.RAST.CDS.5614 or ERR1022308.contigs.RAST.CDS.2501 or ERR1022308.contigs.RAST.CDS.743 or ERR1022308.contigs.RAST.CDS.2192 or ERR1022308.contigs.RAST.CDS.875 or ERR1022308.contigs.RAST.CDS.2028 or ERR1022308.contigs.RAST.CDS.6388 or ERR1022308.contigs.RAST.CDS.634

Genes: ERR1022308.contigs.RAST.CDS.185, ERR1022308.contigs.RAST.CDS.5152, ERR1022308.contigs.RAST.CDS.3267, ERR1022308.contigs.RAST.CDS.5614, ERR1022308.contigs.RAST.CDS.2501, ERR1022308.contigs.RAST.CDS.743, ERR1022308.contigs.RAST.CDS.2192, ERR1022308.contigs.RAST.CDS.875, ERR1022308.contigs.RAST.CDS.2028, ERR1022308.contigs.RAST.CDS.6388, ERR1022308.contigs.RAST.CDS.634, ERR1022308.contigs.RAST.CDS.4836, ERR1022308.contigs.RAST.CDS.2921, ERR1022308.contigs.RAST.CDS.15, ERR1022308.contigs.RAST.CDS.3309, ERR1022308.contigs.RAST.CDS.1725, ERR1022308.contigs.RAST.CDS.801

Subsystem: Plant polysaccharide degradation